A KEGG organism pathway
Organism: Bordetella avium (Prokaryotes > Bacteria > Betaproteobacteria > Bordetella)
The steps and any description are KEGG's general ones. This genome's genes are matched to them by orthology.

## Reaction sequence 1
1. Oxaloacetate + Propanoyl-CoA <=> 2-Methylcitrate. 2-Methylcitrate + CoA <=> Propanoyl-CoA + Oxaloacetate + H2O (R00931, EC 2.3.3.5). Catalysed by 2-methylcitrate synthase: prpC (BAV1178).
2. 2-Methylcitrate => 2-Methyl-trans-aconitate. 2-Methylcitrate <=> 2-Methyl-trans-aconitate + H2O (R11263, EC 4.2.1.117). Catalysed by 2-methylcitrate dehydratase (2-methyl-trans-aconitate forming): acnA4 (BAV2732).
3. 2-Methyl-trans-aconitate <=> (Z)-But-2-ene-1,2,3-tricarboxylate (R11264, EC 5.3.3.-). Catalysed by 2-methylaconitate isomerase: BAV2733.
4. (Z)-But-2-ene-1,2,3-tricarboxylate <=> (2S,3R)-3-Hydroxybutane-1,2,3-tricarboxylate. (2S,3R)-3-Hydroxybutane-1,2,3-tricarboxylate <=> (Z)-But-2-ene-1,2,3-tricarboxylate + H2O (R04425, EC 4.2.1.99). Catalysed by aconitate hydratase 2 / 2-methylisocitrate dehydratase: acnB (BAV2509); aconitate hydratase A / 2-methylisocitrate dehydratase: acnA1 (BAV0625), acnA2 (BAV1017), acnA3 (BAV2514).
5. (2S,3R)-3-Hydroxybutane-1,2,3-tricarboxylate <=> Succinate. (2S,3R)-3-Hydroxybutane-1,2,3-tricarboxylate <=> Pyruvate + Succinate (R00409, EC 4.1.3.30). Catalysed by methylisocitrate lyase: prpB (BAV1179).
6. Succinate => Fumarate. Quinone + Succinate <=> Hydroquinone + Fumarate (R02164, EC 1.3.5.1). Catalysed by succinate dehydrogenase flavoprotein subunit: sdhA (BAV1184); succinate dehydrogenase iron-sulfur subunit: sdhB (BAV1185); succinate dehydrogenase cytochrome b subunit: sdhC (BAV1182); succinate dehydrogenase membrane anchor subunit: sdhD (BAV1183).
7. Fumarate => (S)-Malate. (S)-Malate <=> Fumarate + H2O (R01082, EC 4.2.1.2). Catalysed by fumarate hydratase, class I: fumA (BAV0711); fumarate hydratase, class II: fumC (BAV0733).
8. (S)-Malate => Oxaloacetate. (S)-Malate + NAD+ <=> Oxaloacetate + NADH + H+ (R00342, EC 1.1.1.37). Catalysed by malate dehydrogenase: mdh (BAV1180). Alternatively: (S)-Malate + Quinone <=> Oxaloacetate + Hydroquinone (R00361, EC 1.1.5.4). Catalysed by malate dehydrogenase (quinone): mqo (BAV0729).

## Further reactions
* Propenoyl-CoA <=> 3-Hydroxypropionyl-CoA. 3-Hydroxypropionyl-CoA <=> Propenoyl-CoA + H2O (R03045, EC 4.2.1.17). Catalysed by enoyl-CoA hydratase: BAV3222.
* 3-Oxopropanoate => Acetyl-CoA. 3-Oxopropanoate + CoA + NAD+ <=> Acetyl-CoA + CO2 + NADH + H+ (R00705, EC 1.2.1.18, 1.2.1.27). Catalysed by malonate-semialdehyde dehydrogenase (acetylating) / methylmalonate-semialdehyde dehydrogenase: mmsA (BAV0503), BAV1141, mmsA (BAV1917).
* 3-Oxopropanoate => Acetyl-CoA. 3-Oxopropanoate + CoA + NADP+ <=> Acetyl-CoA + CO2 + NADPH + H+ (R00706, EC 1.2.1.18). Catalysed by malonate-semialdehyde dehydrogenase (acetylating) / methylmalonate-semialdehyde dehydrogenase: mmsA, BAV1141.
* Propanoyl-CoA <=> Propionyladenylate. Propionyladenylate + CoA <=> AMP + Propanoyl-CoA (R00926, EC 6.2.1.1, 6.2.1.17). Catalysed by acetyl-CoA synthetase: acs (BAV1149), BAV1171; propionyl-CoA synthetase: prpE (BAV1146).
* Propionyladenylate <=> Propanoate. ATP + Propanoate <=> Diphosphate + Propionyladenylate (R01354, EC 6.2.1.1, 6.2.1.17). Catalysed by acetyl-CoA synthetase: acs, BAV1171; propionyl-CoA synthetase: prpE.
* Propanoyl phosphate <=> Propanoyl-CoA. Propanoyl-CoA + Orthophosphate <=> Propanoyl phosphate + CoA (R00921, EC 2.3.1.8). Catalysed by phosphate acetyltransferase: pta (BAV0869).
* Enzyme N6-(dihydrolipoyl)lysine => Enzyme N6-(lipoyl)lysine. Enzyme N6-(dihydrolipoyl)lysine + NAD+ <=> Enzyme N6-(lipoyl)lysine + NADH + H+ (R07618, EC 1.8.1.4). Catalysed by dihydrolipoyl dehydrogenase: odhL (BAV1205), lpdA (BAV1665), BAV1972.
* Propanoate <=> Propanoyl phosphate. ATP + Propanoate <=> ADP + Propanoyl phosphate (R01353, EC 2.7.2.1). Catalysed by acetate kinase: ackA (BAV0868).
* 3-Oxopropanoate <=> beta-Alanine. L-Alanine + 3-Oxopropanoate <=> Pyruvate + beta-Alanine (R00907, EC 2.6.1.18). Catalysed by beta-alanine--pyruvate transaminase: BAV0504.
* beta-Alanine <=> 3-Oxopropanoate. beta-Alanine + 2-Oxoglutarate <=> 3-Oxopropanoate + L-Glutamate (R00908, EC 2.6.1.19). Catalysed by 4-aminobutyrate aminotransferase: goaG2 (BAV2548); 4-aminobutyrate aminotransferase / (S)-3-amino-2-methylpropionate transaminase / 5-aminovalerate transaminase: goaG1 (BAV2199).
* Acetyl-CoA => Malonyl-CoA. ATP + Acetyl-CoA + HCO3- <=> ADP + Orthophosphate + Malonyl-CoA (R00742, EC 6.4.1.2). Catalysed by acetyl-CoA carboxylase, biotin carboxylase subunit: fabG (BAV2996), accC (BAV3299); acetyl-CoA carboxylase carboxyl transferase subunit alpha: accA (BAV2560); acetyl-CoA carboxylase carboxyl transferase subunit beta: accD (BAV1104); acetyl-CoA carboxylase biotin carboxyl carrier protein: fabE (BAV2997), accB (BAV3300).
* (S)-Methylmalonate semialdehyde => Propanoyl-CoA. (S)-Methylmalonate semialdehyde + CoA + NAD+ <=> Propanoyl-CoA + CO2 + NADH + H+ (R00935, EC 1.2.1.27). Catalysed by malonate-semialdehyde dehydrogenase (acetylating) / methylmalonate-semialdehyde dehydrogenase: mmsA, BAV1141.
* Succinate <=> Succinyl-CoA. ATP + Succinate + CoA <=> ADP + Orthophosphate + Succinyl-CoA (R00405, EC 6.2.1.5). Catalysed by succinyl-CoA synthetase alpha subunit: sucD (BAV2303); succinyl-CoA synthetase beta subunit: sucC (BAV2304).
* 2-Hydroxybutanoic acid <=> 2-Oxobutanoate. 2-Hydroxybutanoic acid + NAD+ <=> 2-Oxobutanoate + NADH + H+ (R01000, EC 1.1.1.27). Catalysed by L-lactate dehydrogenase: ldh (BAV3171).
* Hydroxyacetone => Propane-1,2-diol. Propane-1,2-diol + NAD+ <=> Hydroxyacetone + NADH + H+ (R10717, EC 1.1.1.6). Catalysed by glycerol dehydrogenase: gldA (BAV0489).
* (S)-Lactaldehyde <=> Methylglyoxal. (S)-Lactaldehyde + NAD+ <=> Methylglyoxal + NADH + H+ (R10715, EC 1.1.1.6). Catalysed by glycerol dehydrogenase: gldA.

## Compounds on the reference map, across all species
Acetyl-CoA; Oxaloacetate; Succinate; Thiamin diphosphate; Malonyl-CoA; Succinyl-CoA; beta-Alanine; Propanoyl-CoA; 2-Oxobutanoate; Glycerone phosphate; Propanoate; (S)-Lactate; 3-Oxopropanoate; (S)-Lactaldehyde; Propanal; Acrylic acid; Methylglyoxal; Propane-1,2-diol; (S)-Methylmalonyl-CoA; Propynoate; Lactoyl-CoA; Propenoyl-CoA; 3-Hydroxypropanoate; (R)-Methylmalonyl-CoA; Methylmalonate; 2-Methylcitrate; beta-Alanyl-CoA; Propanoyl phosphate; (Z)-But-2-ene-1,2,3-tricarboxylate; (2S,3R)-3-Hydroxybutane-1,2,3-tricarboxylate; Hydroxyacetone; 3-Hydroxypropionyl-CoA; Propane-1-ol; Propionyladenylate; 2-Hydroxybutanoic acid; 3-Oxopropionyl-CoA; (S)-Methylmalonate semialdehyde; Enzyme N6-(lipoyl)lysine; Enzyme N6-(dihydrolipoyl)lysine; 2-(alpha-Hydroxypropyl)thiamine diphosphate; Enzyme N6-(S-propyldihydrolipoyl)lysine; 2-Methyl-trans-aconitate

Name of this pathway: Propanoate metabolism - Bordetella avium
KEGG pathway bav00640
Class: Metabolism > Carbohydrate metabolism

## Modules complete in this genome
* Methylcitrate cycle (M00982)

## Related pathways
* Glycolysis / Gluconeogenesis; Citrate cycle (TCA cycle); Glycine, serine and threonine metabolism; Cysteine and methionine metabolism; Valine, leucine and isoleucine degradation; beta-Alanine metabolism; Pyruvate metabolism; C5-Branched dibasic acid metabolism; Pantothenate and CoA biosynthesis
